NAD(+) biosynthesis in Rubinisphaera italica

Class: Cofactor biosynthesis. Proteins placed by automatic annotation (unreviewed entries).

Sub-pathway: iminoaspartate from L-aspartate (oxidase route)
Step 1 of 1: L-aspartate oxidase (EC 1.4.3.16). Genes: nadB (Pan54_18560, A0A5C5XFB7)
  L-aspartate + O2 = iminosuccinate + H2O2 [RHEA:25876]

Sub-pathway: nicotinate D-ribonucleotide from quinolinate
Step 1 of 1: nicotinate-nucleotide diphosphorylase (carboxylating) (EC 2.4.2.19). Genes: nadC (Pan54_35350, A0A5C5XIG3)
  nicotinate beta-D-ribonucleotide + CO2 + diphosphate = quinolinate + 5-phospho-alpha-D-ribose 1-diphosphate + 2 H(+) [RHEA:12733]

Sub-pathway: deamido-NAD(+) from nicotinate D-ribonucleotide
Step 1 of 1: nicotinate-nucleotide adenylyltransferase (EC 2.7.7.18). Genes: nadD (Pan54_00250, A0A5C5XAW7)
  nicotinate beta-D-ribonucleotide + ATP + H(+) = deamido-NAD(+) + diphosphate [RHEA:22860]

Sub-pathway: NAD(+) from deamido-NAD(+) (L-Gln route)
Step 1 of 1: NAD(+) synthase (glutamine-hydrolyzing) (EC 6.3.5.1). Genes: nadE (Pan54_40270, A0A5C5XK92)
  deamido-NAD(+) + L-glutamine + ATP + H2O = L-glutamate + AMP + diphosphate + NAD(+) + H(+) [RHEA:24384]

Not placed at a step:
Other members. Genes: nadA (Pan54_18040, A0A5C5XDJ0)
